Phytohormone action > abscisic acid > perception and signalling > receptor activities > recruitment factor (CAR)
Acer truncatum, MapMan bin assignment (PLAZA 5.0)

Identifier: 11.1.2.1.2
Parent bin: Phytohormone action > abscisic acid > perception and signalling > receptor activities

Genes assigned to this bin (2):
- Atru.chr11.667
- Atru.chr9.1735
